L-threonine biosynthesis in Rugamonas fusca

Class: Amino-acid biosynthesis. Proteins placed by automatic annotation (unreviewed entries).

Sub-pathway: L-threonine from L-aspartate
Step 1 of 5: aspartate kinase (EC 2.7.2.4). Genes: H3H36_07430 (A0A7W2EFY0)
  L-aspartate + ATP = 4-phospho-L-aspartate + ADP [RHEA:23776]
Step 2 of 5: aspartate-semialdehyde dehydrogenase (EC 1.2.1.11). Genes: asd (H3H36_21225, A0A7W2EL16)
  L-aspartate 4-semialdehyde + phosphate + NADP(+) = 4-phospho-L-aspartate + NADPH + H(+) [RHEA:24284]
Step 4 of 5: homoserine kinase (EC 2.7.1.39). Genes: thrB (H3H36_10160, A0A7W2EHB5)
  L-homoserine + ATP = O-phospho-L-homoserine + ADP + H(+) [RHEA:13985]

Not placed at a step:
Other members. Genes: H3H36_16585 (A0A7W2EJA2)
